Organism: Paracoccus sanguinis. Proteins placed by automatic annotation (unreviewed entries).

Sub-pathway: menaquinol from 1,4-dihydroxy-2-naphthoate
Step 2 of 2: demethylmenaquinone methyltransferase (EC 2.1.1.163); 2-methoxy-6-polyprenyl-1,4-benzoquinol methylase (EC 2.1.1.201). Genes: ubiE (SAMN05444276_101444, A0A1H2RVB3)
  a 2-demethylmenaquinol + S-adenosyl-L-methionine = a menaquinol + S-adenosyl-L-homocysteine + H(+) [RHEA:42640]
  a 2-methoxy-6-(all-trans-polyprenyl)benzene-1,4-diol + S-adenosyl-L-methionine = a 5-methoxy-2-methyl-3-(all-trans-polyprenyl)benzene-1,4-diol + S-adenosyl-L-homocysteine + H(+) [RHEA:28286]

Not placed at a step:
Member: 1,4-dihydroxy-2-naphthoyl-CoA synthase (EC 4.1.3.36). Genes: menB (SAMN05444276_101726, A0A1H2ST29)
  2-succinylbenzoyl-CoA + H(+) = 1,4-dihydroxy-2-naphthoyl-CoA + H2O [RHEA:26562]
Other members. Genes: SAMN05444276_10235 (A0A1H2W4Q0)

Pathway: menaquinone biosynthesis (quinol/quinone metabolism) in Paracoccus sanguinis.
